Metabolic network rhea_PICST of Scheffersomyces stipitis (strain ATCC 58785 / CBS 6054 / NBRC 10063 / NRRL Y-11545) (Yeast) (Pichia stipitis): one group of reactions.

- phosphatidylethanolamine N-methyltransferase: S-adenosyl-L-homocysteine + a 1,2-diacyl-sn-glycero-3-phospho-N-methylethanolamine <=> a 1,2-diacyl-sn-glycero-3-phosphoethanolamine + S-adenosyl-L-methionine [generic compartment 1]. Genes: CHO2
- methylated-DNA--[protein]-cysteine S-methyltransferase: L-cysteinyl-[protein] + a 6-O-methyl-2'-deoxyguanosine in DNA <=> S-methyl-L-cysteinyl-[protein] + a 2'-deoxyguanosine in DNA [generic compartment 1]. Genes: PICST_49425
- tRNA:m(4)X modification enzyme: cytidine(4) in tRNA(Pro) + S-adenosyl-L-methionine <=> 2'-O-methylcytidine(4) in tRNA(Pro) + S-adenosyl-L-homocysteine [generic compartment 1]. Genes: PICST_32922
- tRNA (guanine(46)-N(7))-methyltransferase: N(7)-methylguanosine(46) in tRNA + S-adenosyl-L-homocysteine <=> guanosine(46) in tRNA + S-adenosyl-L-methionine [generic compartment 1]. Genes: TRM8
- tRNA:m(4)X modification enzyme: cytidine(4) in tRNA(Gly)(GCC) + S-adenosyl-L-methionine <=> 2'-O-methylcytidine(4) in tRNA(Gly)(GCC) + S-adenosyl-L-homocysteine [generic compartment 1]. Genes: PICST_32922
- tRNA:m(4)X modification enzyme: adenosine(4) in tRNA(His) + S-adenosyl-L-methionine <=> 2'-O-methyladenosine(4) in tRNA(His) + S-adenosyl-L-homocysteine [generic compartment 1]. Genes: PICST_32922
- methylated-DNA--[protein]-cysteine S-methyltransferase: L-cysteinyl-[protein] + a 4-O-methyl-thymidine in DNA <=> S-methyl-L-cysteinyl-[protein] + a thymidine in DNA [generic compartment 1]. Genes: PICST_49425
- mRNA (guanine-N(7))-methyltransferase: S-adenosyl-L-homocysteine + a 5'-end (N(7)-methyl 5'-triphosphoguanosine)-ribonucleoside in mRNA <=> a 5'-end (5'-triphosphoguanosine)-ribonucleoside in mRNA + S-adenosyl-L-methionine [generic compartment 1]. Genes: ABD1

Group: Transferases: transferring one-carbon groups (EC 2.1)
